EMBL GEMs Moraxella oblonga NBRC 102422: Folate biosynthesis
Organism: Moraxella oblonga NBRC 102422
3 reactions and 2 genes.
The model file names no subsystems; reactions are grouped by the subsystem or pathway that their identifiers have in BiGG, VMH, KEGG or MetaCyc, so a group may be only a fragment of its pathway.

1. Dihydroneopterin aldolase
   Dihydroneopterin => Glycolaldehyde + 2 Amino 4 hydroxy 6 hydroxymethyl 7 8 dihydropteridine  (cytosol)

2. Dihydropteroate synthase
   4-Aminobenzoate + 2 Amino 4 hydroxy 6 hydroxymethyl 7 8 dihydropteridine => Dihydropteroate + H2O  (cytosol)
   Genes: WP_066804387.1

3. PABB, EC 2.6.1.85
   Chorismate + Ammonium => 4-amino-4-deoxychorismate + H2O  (cytosol)
   Genes: WP_066804295.1